Organism: Mus musculus (translated from human by orthology)

Regulation collected from pathway and interaction resources:
Phosphorylation at Thr305 by Mapk1 [PhosphoSite, SIGNOR; PMID 28945223]
Phosphorylation at Ser619 by Mapk1 [PhosphoSite]
Phosphorylation at Ser1053 by Mapk1 [PhosphoSite, SIGNOR; PMID 28945223]

Target: Kdm4b
Identifier: Q91VY5
Protein name: Lysine-specific demethylase 4B